Purine nucleoside salvage in Patagioenas fasciata monilis

Class: Purine metabolism. Proteins placed by automatic annotation (unreviewed entries).

Member: purine-nucleoside phosphorylase (EC 2.4.2.1). Genes: PNP (AV530_015080, A0A1V4K145), AV530_002659 (A0A1V4L0A1)
  guanosine + phosphate = alpha-D-ribose 1-phosphate + guanine [RHEA:13233]
  inosine + phosphate = alpha-D-ribose 1-phosphate + hypoxanthine [RHEA:27646]
  2'-deoxyinosine + phosphate = 2-deoxy-alpha-D-ribose 1-phosphate + hypoxanthine [RHEA:27750]
  2'-deoxyguanosine + phosphate = 2-deoxy-alpha-D-ribose 1-phosphate + guanine [RHEA:27738]
Member: purine-nucleoside phosphorylase (EC 2.4.2.1). Genes: PNP (AV530_015080, A0A1V4K115)
  inosine + phosphate = alpha-D-ribose 1-phosphate + hypoxanthine [RHEA:27646]
  guanosine + phosphate = alpha-D-ribose 1-phosphate + guanine [RHEA:13233]
  2'-deoxyguanosine + phosphate = 2-deoxy-alpha-D-ribose 1-phosphate + guanine [RHEA:27738]
  2'-deoxyinosine + phosphate = 2-deoxy-alpha-D-ribose 1-phosphate + hypoxanthine [RHEA:27750]
